Pathway: Lysine biosynthesis - Lelliottia jeotgali
KEGG pathway lef00300
Organism: Lelliottia jeotgali (Prokaryotes > Bacteria > Enterobacteria > Lelliottia)
Derived from the reference map by orthology, which does not show that the pathway is active here.
Class: Metabolism > Amino acid metabolism

Lysine biosynthesis, succinyl-DAP pathway, aspartate => lysine (module M00016, complete in this genome):
1) L-Aspartate => 4-Phospho-L-aspartate. ATP + L-Aspartate <=> ADP + 4-Phospho-L-aspartate (R00480, EC 2.7.2.4). Catalysed by aspartate kinase: LJPFL01_0230; bifunctional aspartokinase / homoserine dehydrogenase 1: LJPFL01_0642; bifunctional aspartokinase / homoserine dehydrogenase 2: LJPFL01_4162.
2) 4-Phospho-L-aspartate => L-Aspartate 4-semialdehyde. L-Aspartate 4-semialdehyde + Orthophosphate + NADP+ <=> 4-Phospho-L-aspartate + NADPH + H+ (R02291, EC 1.2.1.11). Catalysed by aspartate-semialdehyde dehydrogenase: LJPFL01_3946.
3) L-Aspartate 4-semialdehyde => (2S,4S)-4-Hydroxy-2,3,4,5-tetrahydrodipicolinate. L-Aspartate 4-semialdehyde + Pyruvate <=> (2S,4S)-4-Hydroxy-2,3,4,5-tetrahydrodipicolinate + H2O (R10147, EC 4.3.3.7). Catalysed by 4-hydroxy-tetrahydrodipicolinate synthase: LJPFL01_3026.
4) (2S,4S)-4-Hydroxy-2,3,4,5-tetrahydrodipicolinate => 2,3,4,5-Tetrahydrodipicolinate. 2,3,4,5-Tetrahydrodipicolinate + NAD+ + H2O <=> (2S,4S)-4-Hydroxy-2,3,4,5-tetrahydrodipicolinate + NADH + H+ (R04198, EC 1.17.1.8). Catalysed by 4-hydroxy-tetrahydrodipicolinate reductase: LJPFL01_0674. Alternatively: 2,3,4,5-Tetrahydrodipicolinate + NADP+ + H2O <=> (2S,4S)-4-Hydroxy-2,3,4,5-tetrahydrodipicolinate + NADPH + H+ (R04199, EC 1.17.1.8). Catalysed by 4-hydroxy-tetrahydrodipicolinate reductase: LJPFL01_0674.
5) 2,3,4,5-Tetrahydrodipicolinate => N-Succinyl-2-L-amino-6-oxoheptanedioate. Succinyl-CoA + 2,3,4,5-Tetrahydrodipicolinate + H2O <=> CoA + N-Succinyl-2-L-amino-6-oxoheptanedioate (R04365, EC 2.3.1.117). Catalysed by 2,3,4,5-tetrahydropyridine-2,6-dicarboxylate N-succinyltransferase: LJPFL01_0793.
6) N-Succinyl-2-L-amino-6-oxoheptanedioate <=> N-Succinyl-LL-2,6-diaminoheptanedioate. N-Succinyl-LL-2,6-diaminoheptanedioate + 2-Oxoglutarate <=> N-Succinyl-2-L-amino-6-oxoheptanedioate + L-Glutamate (R04475, EC 2.6.1.17). Catalysed by acetylornithine/N-succinyldiaminopimelate aminotransferase: LJPFL01_3891.
7) N-Succinyl-LL-2,6-diaminoheptanedioate => LL-2,6-Diaminoheptanedioate. N-Succinyl-LL-2,6-diaminoheptanedioate + H2O <=> Succinate + LL-2,6-Diaminoheptanedioate (R02734, EC 3.5.1.18). Catalysed by succinyl-diaminopimelate desuccinylase: LJPFL01_3019.
8) LL-2,6-Diaminoheptanedioate <=> meso-2,6-Diaminoheptanedioate (R02735, EC 5.1.1.7). Catalysed by diaminopimelate epimerase: LJPFL01_4102.
9) meso-2,6-Diaminoheptanedioate => L-Lysine. meso-2,6-Diaminoheptanedioate <=> L-Lysine + CO2 (R00451, EC 4.1.1.20). Catalysed by diaminopimelate decarboxylase: LJPFL01_3349.

Further reactions:
2-Oxoadipate <=> L-2-Aminoadipate. L-2-Aminoadipate + 2-Oxoglutarate <=> 2-Oxoadipate + L-Glutamate (R01939, EC 2.6.1.39). Catalysed by 2-aminoadipate transaminase: LJPFL01_3172.
meso-2,6-Diaminoheptanedioate => UDP-N-acetylmuramoyl-L-alanyl-gamma-D-glutamyl-meso-2,6-diaminopimelate. ATP + UDP-N-acetylmuramoyl-L-alanyl-D-glutamate + meso-2,6-Diaminoheptanedioate <=> ADP + Orthophosphate + UDP-N-acetylmuramoyl-L-alanyl-gamma-D-glutamyl-meso-2,6-diaminopimelate (R02788, EC 6.3.2.13). Catalysed by UDP-N-acetylmuramoyl-L-alanyl-D-glutamate--2,6-diaminopimelate ligase: LJPFL01_0721.
UDP-N-acetylmuramoyl-L-alanyl-gamma-D-glutamyl-meso-2,6-diaminopimelate => UDP-N-acetylmuramoyl-L-alanyl-D-glutamyl-6-carboxy-L-lysyl-D-alanyl-D-alanine. ATP + UDP-N-acetylmuramoyl-L-alanyl-gamma-D-glutamyl-meso-2,6-diaminopimelate + D-Alanyl-D-alanine <=> ADP + Orthophosphate + UDP-N-acetylmuramoyl-L-alanyl-D-glutamyl-6-carboxy-L-lysyl-D-alanyl-D-alanine (R04617, EC 6.3.2.10). Catalysed by UDP-N-acetylmuramoyl-tripeptide--D-alanyl-D-alanine ligase: LJPFL01_0722.
L-Homoserine <=> L-Aspartate 4-semialdehyde. L-Homoserine + NAD+ <=> L-Aspartate 4-semialdehyde + NADH + H+ (R01773, EC 1.1.1.3). Catalysed by bifunctional aspartokinase / homoserine dehydrogenase 1: LJPFL01_0642; bifunctional aspartokinase / homoserine dehydrogenase 2: LJPFL01_4162.
L-Homoserine <=> L-Aspartate 4-semialdehyde. L-Homoserine + NADP+ <=> L-Aspartate 4-semialdehyde + NADPH + H+ (R01775, EC 1.1.1.3). Catalysed by bifunctional aspartokinase / homoserine dehydrogenase 1: LJPFL01_0642; bifunctional aspartokinase / homoserine dehydrogenase 2: LJPFL01_4162.

Modules complete in this genome:
Lysine biosynthesis, succinyl-DAP pathway, aspartate => lysine (M00016)
